Organism: Chitinophaga barathri. Proteins placed by automatic annotation (unreviewed entries).

Other members. Genes: EG028_22745 (A0A3N4M731)

Pathway: UDP-alpha-D-xylose biosynthesis (nucleotide-sugar biosynthesis) in Chitinophaga barathri.
